LPS lipid A biosynthesis in Corallococcus carmarthensis

Class: Bacterial outer membrane biogenesis. Proteins placed by automatic annotation (unreviewed entries).

Member: UDP-N-acetylglucosamine diphosphorylase (EC 2.7.7.23); glucosamine-1-phosphate N-acetyltransferase (EC 2.3.1.157). Genes: glmU (D7X32_10625, A0A3A8KK62)
  N-acetyl-alpha-D-glucosamine 1-phosphate + UTP + H(+) = UDP-N-acetyl-alpha-D-glucosamine + diphosphate [RHEA:13509]
  alpha-D-glucosamine 1-phosphate + acetyl-CoA = N-acetyl-alpha-D-glucosamine 1-phosphate + CoA + H(+) [RHEA:13725]
Member: UDP-3-O-(3-hydroxymyristoyl)glucosamine N-acyltransferase (EC 2.3.1.191). Genes: lpxD (D7X32_20185, A0A3A8JZU8)
  a UDP-3-O-[(3R)-3-hydroxyacyl]-alpha-D-glucosamine + a (3R)-hydroxyacyl-[ACP] = a UDP-2-N,3-O-bis[(3R)-3-hydroxyacyl]-alpha-D-glucosamine + holo-[ACP] + H(+) [RHEA:53836]
Member: lipid-A-disaccharide synthase (EC 2.4.1.182). Genes: lpxB (D7X32_20225, A0A3A8K2W0)
  a lipid X + a UDP-2-N,3-O-bis[(3R)-3-hydroxyacyl]-alpha-D-glucosamine = a lipid A disaccharide + UDP + H(+) [RHEA:67828]
